Pathway: DNA replication - Candidatus Saccharimonas aalborgensis
KEGG pathway saal03030
Organism: Candidatus Saccharimonas aalborgensis (Prokaryotes > Bacteria > Bacteria incertae sedis > Saccharimonas)
Derived from the reference map by orthology, which does not show that the pathway is active here.
Class: Genetic Information Processing > Replication and repair

Genes
* ligA (L336_0206): DNA ligase, NAD-dependent [K01972; EC 6.5.1.2]
* L336_0935: Replicative DNA helicase [K02314; EC 5.6.2.3]
* dnaG (L336_0593): DNA primase [K02316; EC 2.7.7.101]
* dnaE (L336_0068): DNA polymerase III alpha subunit [K02337; EC 2.7.7.7]
* dnaN (L336_0523): DNA polymerase III (beta subunit) [K02338; EC 2.7.7.7]
* L336_0617: hypothetical protein [K02340; EC 2.7.7.7]
* L336_0986: hypothetical protein [K02341; EC 2.7.7.7]
* dnaX (L336_0936): DNA polymerase III (gamma and tau subunits) [K02343; EC 2.7.7.7]
* L336_0641: single-strand DNA-binding protein [K03111]
* rnhA (L336_0800): ribonuclease H [K03469; EC 3.1.26.4]
* L336_0059: putative Ribonuclease [K03470; EC 3.1.26.4]
